MapMan bin: Protein modification > acetylation > N-terminal acetylase (NatD)
Species: Carpinus fangiana
Database: MapMan bin assignment (PLAZA 5.0)
Identifier: 18.2.4
Parent bin: Protein modification > acetylation

Genes assigned to this bin (1):
- Cfa020656
